# Various types of N-glycan biosynthesis - Cercospora beticola
KEGG pathway cbet00513
Organism: Cercospora beticola (Eukaryotes > Fungi > Ascomycetes > Dothideomycetes)
Projected from a reference pathway through KEGG orthologs, so not all of it need apply to this organism.
Class: Metabolism > Glycan biosynthesis and metabolism

N-glycan biosynthesis, high-mannose type (module M00074, partly present):
1. (Glc)2 (GlcNAc)2 (Man)9 (Asn)1 => (Glc)1 (GlcNAc)2 (Man)9 (Asn)1. H2O + G00171 <=> D-Glucose + G00010 (R05980, EC 3.2.1.207). Catalysed by mannosyl-oligosaccharide alpha-1,3-glucosidase: CB0940_09974.
2. (Glc)1 (GlcNAc)2 (Man)9 (Asn)1 => (GlcNAc)2 (Man)9 (Asn)1. H2O + G00010 <=> D-Glucose + G00011 (R05981, EC 3.2.1.207). Catalysed by mannosyl-oligosaccharide alpha-1,3-glucosidase: CB0940_09974.
3. (GlcNAc)2 (Man)9 (Asn)1 => (GlcNAc)2 (Man)8 (Asn)1. H2O + G00011 <=> D-Mannose + G10694 (R06722, EC 3.2.1.209). Catalysed by endoplasmic reticulum Man9GlcNAc2 1,2-alpha-mannosidase: CB0940_11533.
4. (GlcNAc)2 (Man)8 (Asn)1 => (GlcNAc)2 (Man)5 (Asn)1. G10694 + 3 H2O <=> G00012 + 3 D-Mannose (R12479, EC 3.2.1.113). Catalysed by mannosyl-oligosaccharide alpha-1,2-mannosidase: CB0940_02662, CB0940_05784, CB0940_05963, CB0940_06975, CB0940_08533, CB0940_11437, CB0940_11815.
5. (GlcNAc)2 (Man)5 (Asn)1 => (GlcNAc)2 (Man)9 (Asn)1. GDP-D-mannose + G10694 <=> GDP + G01813 (R08599, EC 2.4.1.232). Catalysed by alpha 1,6-mannosyltransferase: CB0940_08082.

Further reactions:
(Glc)3 (GlcNAc)2 (Man)9 (PP-Dol)1 + Protein asparagine => Dolichyl diphosphate + (Glc)3 (GlcNAc)2 (Man)9 (Asn)1. Protein asparagine + G00008 <=> Dolichyl diphosphate + G00009 (R05976, EC 2.4.99.18). Catalysed by dolichyl-diphosphooligosaccharide---protein glycosyltransferase subunit 4: CB0940_07281; dolichyl-diphosphooligosaccharide---protein glycosyltransferase: CB0940_01954; dolichyl-diphosphooligosaccharide---protein glycosyltransferase subunit 1 (ribophorin I): CB0940_10630; dolichyl-diphosphooligosaccharide---protein glycosyltransferase subunit 2 (ribophorin II): CB0940_01550; dolichyl-diphosphooligosaccharide---protein glycosyltransferase subunit DAD1/OST2: CB0940_03997; dolichyl-diphosphooligosaccharide---protein glycosyltransferase subunit 3/6: CB0940_10553; dolichyl-diphosphooligosaccharide---protein glycosyltransferase subunit DDOST/WBP1: CB0940_08215.
UDP-N-acetyl-D-glucosamine + N-Acetyl-D-glucosaminyldiphosphodolichol <=> UDP + N,N'-Chitobiosyldiphosphodolichol (R05970, EC 2.4.1.141). Catalysed by beta-1,4-N-acetylglucosaminyltransferase: CB0940_11648.
GDP-D-mannose + N,N'-Chitobiosyldiphosphodolichol <=> GDP + G00003 (R05972, EC 2.4.1.142). Catalysed by beta-1,4-mannosyltransferase: CB0940_10169.
GDP-D-mannose + G00003 <=> GDP + G00004 (R05973, EC 2.4.1.132). Catalysed by alpha-1,3/alpha-1,6-mannosyltransferase: CB0940_07211.
G00005 + GDP-D-mannose <=> G10526 + GDP (R06127, EC 2.4.1.131). Catalysed by alpha-1,2-mannosyltransferase: CB0940_05176.
G10526 + GDP-D-mannose <=> G00006 + GDP (R06128, EC 2.4.1.131). Catalysed by alpha-1,2-mannosyltransferase: CB0940_05176.
GDP-D-mannose + G00004 <=> GDP + G00005 (R06238, EC 2.4.1.257). Catalysed by alpha-1,3/alpha-1,6-mannosyltransferase: CB0940_07211.
Dolichyl phosphate D-mannose + G00006 <=> Dolichyl phosphate + G10595 (R06258, EC 2.4.1.258). Catalysed by alpha-1,3-mannosyltransferase: CB0940_06798.
Dolichyl phosphate D-mannose + G10596 <=> Dolichyl phosphate + G10597 (R06260, EC 2.4.1.260). Catalysed by alpha-1,6-mannosyltransferase: CB0940_04748.
Dolichyl phosphate D-mannose + G10597 <=> Dolichyl phosphate + G00007 (R06261, EC 2.4.1.261). Catalysed by alpha-1,2-mannosyltransferase: CB0940_10191.

Interactions and regulation (reference wiring, genes placed by orthology):
Key: -> activation, -| inhibition, => induced expression, =| repressed expression, --- binding, -+- dissociation, ..> indirect effect, -/- lost interaction, ... state change.
CB0940_11533 [MAN1B] is linked to CB0940_02662 [MAN1A_C] group (CB0940_02662 [MAN1A_C], CB0940_05784 [MAN1A_C], CB0940_05963 [MAN1A_C], CB0940_06975 [MAN1A_C], CB0940_08533 [MAN1A_C], CB0940_11437 [MAN1A_C], CB0940_11815 [MAN1A_C]) (relation type not given)

Other genes on the map:
CB0940_01079: Mannan polymerase complexes subunit MNN9 [K05529; EC 2.4.1.232]
CB0940_00411: putative alpha-1,6-mannosyltransferase MNN10 [K05531; EC 2.4.1.-]
CB0940_00312: putative alpha-1,2-galactosyltransferase [K05532; EC 2.4.1.-]
CB0940_06770: Mannan polymerase II complex ANP1 subunit [K05533; EC 2.4.1.-]
CB0940_10554: Beta-hexosaminidase 2 [K12373; EC 3.2.1.52]

Modules complete in this genome:
N-glycosylation by oligosaccharyltransferase (M00072)
